# Fructose and mannose metabolism - Brevibacillus sedimenti
KEGG pathway ased00051
Organism: Brevibacillus sedimenti (Prokaryotes > Bacteria > Bacilli > Brevibacillus)
The steps and any description are KEGG's general ones. This genome's genes are matched to them by orthology.
Only part of this genome's gene assignments is listed here.
Class: Metabolism > Carbohydrate metabolism

GDP-Man biosynthesis, Fru-6P => GDP-Man (module M01000, complete in this genome):
1. D-Fructose 6-phosphate <=> D-Mannose 6-phosphate. D-Mannose 6-phosphate <=> D-Fructose 6-phosphate (R00772, EC 5.3.1.8). Catalysed by mannose-6-phosphate isomerase: manA (IRT44_09415); mannose-1-phosphate guanylyltransferase / mannose-6-phosphate isomerase: IRT44_11195.
2. D-Mannose 6-phosphate <=> D-Mannose 1-phosphate (R01818, EC 5.4.2.8). Catalysed by phosphomannomutase / phosphoglucomutase: IRT44_09410; mannose-1-phosphate guanylyltransferase / phosphomannomutase: IRT44_18240.
3. D-Mannose 1-phosphate => GDP-mannose. GTP + D-Mannose 1-phosphate <=> Diphosphate + GDP-mannose (R00885, EC 2.7.7.13). Catalysed by mannose-1-phosphate guanylyltransferase / mannose-6-phosphate isomerase: IRT44_11195; mannose-1-phosphate guanylyltransferase / phosphomannomutase: IRT44_18240.

GDP-L-Fuc biosynthesis, GDP-Man => GDP-L-Fuc (module M01016, complete in this genome):
1. GDP-mannose => GDP-4-dehydro-6-deoxy-D-mannose. GDP-mannose <=> GDP-4-dehydro-6-deoxy-D-mannose + H2O (R00888, EC 4.2.1.47). Catalysed by GDPmannose 4,6-dehydratase: gmd (IRT44_11250).
2. GDP-4-dehydro-6-deoxy-D-mannose => GDP-L-fucose. GDP-L-fucose + NADP+ <=> GDP-4-dehydro-6-deoxy-D-mannose + NADPH + H+ (R05692, EC 1.1.1.271). Catalysed by GDP-L-fucose synthase: IRT44_11200.

Further reactions:
* D-Fructose => D-Fructose 6-phosphate. ATP + D-Fructose <=> ADP + D-Fructose 6-phosphate (R00760, EC 2.7.1.4). Catalysed by fructokinase: IRT44_17050.
* D-Fructose 6-phosphate => D-Fructose 1,6-bisphosphate. ATP + D-Fructose 6-phosphate <=> ADP + D-Fructose 1,6-bisphosphate (R00756, EC 2.7.1.11). Catalysed by 6-phosphofructokinase 1: pfkA (IRT44_10355).
* D-Fructose 1,6-bisphosphate => D-Fructose 6-phosphate. D-Fructose 1,6-bisphosphate + H2O <=> D-Fructose 6-phosphate + Orthophosphate (R00762, EC 3.1.3.11). Catalysed by fructose-1,6-bisphosphatase II: glpX (IRT44_02075), glpX (IRT44_04260).
* D-Fructose 1,6-bisphosphate <=> D-Glyceraldehyde 3-phosphate. D-Fructose 1,6-bisphosphate <=> Glycerone phosphate + D-Glyceraldehyde 3-phosphate (R01068, EC 4.1.2.13). Catalysed by fructose-bisphosphate aldolase, class II: fba (IRT44_04275).
* D-Glyceraldehyde 3-phosphate <=> Glycerone phosphate (R01015, EC 5.3.1.1). Catalysed by triosephosphate isomerase (TIM): IRT44_03225.
* D-Fructose 1-phosphate <=> Glycerone phosphate + D-Glyceraldehyde (R02568, EC 4.1.2.13). Catalysed by fructose-bisphosphate aldolase, class II: fba.
* D-Fructose 1-phosphate => D-Fructose 1,6-bisphosphate. ATP + D-Fructose 1-phosphate <=> ADP + D-Fructose 1,6-bisphosphate (R13203, EC 2.7.1.56). Catalysed by 1-phosphofructokinase: pfkB (IRT44_07100).
* D-Fructose => D-Fructose 1-phosphate. Protein N(pi)-phospho-L-histidine + D-Fructose <=> Protein histidine + D-Fructose 1-phosphate (R03232, EC 2.7.1.202). Catalysed by fructose PTS system EIIBC or EIIC component: IRT44_07105.
* D-Allose 6-phosphate <=> D-Allulose 6-phosphate (R09030, EC 5.3.1.6). Catalysed by ribose 5-phosphate isomerase B: rpiB (IRT44_04195).
* D-Mannitol 1-phosphate <=> D-Fructose 6-phosphate. D-Mannitol 1-phosphate + NAD+ <=> D-Fructose 6-phosphate + NADH + H+ (R00758, EC 1.1.1.17). Catalysed by mannitol-1-phosphate 5-dehydrogenase: IRT44_04755.
* Mannitol => D-Mannitol 1-phosphate. Protein N(pi)-phospho-L-histidine + Mannitol <=> Protein histidine + D-Mannitol 1-phosphate (R02704, EC 2.7.1.197). Catalysed by mannitol PTS system EIIA component: IRT44_04760; mannitol PTS system EIICBA or EIICB component: IRT44_04770.

Modules complete in this genome:
* GDP-L-Fuc biosynthesis, GDP-Man => GDP-L-Fuc (M01016)
* GDP-Man biosynthesis, Fru-6P => GDP-Man (M01000)
